Organism: Mariniphaga sediminis. Proteins placed by automatic annotation (unreviewed entries).

Sub-pathway: 3-deoxy-D-manno-octulosonate from D-ribulose 5-phosphate
Step 2 of 3: 3-deoxy-8-phosphooctulonate synthase (EC 2.5.1.55). Genes: D1164_01745 (A0A399D5L1)
  D-arabinose 5-phosphate + phosphoenolpyruvate + H2O = 3-deoxy-alpha-D-manno-2-octulosonate-8-phosphate + phosphate [RHEA:14053]

Pathway: 3-deoxy-D-manno-octulosonate biosynthesis (carbohydrate biosynthesis) in Mariniphaga sediminis.
